A KEGG organism pathway
Organism: Candidatus Parvibacillus calidus (Prokaryotes > Bacteria > Bacteroidota > Parvibacillus)
Genes are placed on KEGG's reference pathway by orthology. The organism may not use every step.
Only part of this genome's gene assignments is listed here.

Reactions
* UDP-alpha-D-galactose <=> UDP-glucose. UDP-glucose <=> UDP-alpha-D-galactose (R00291, EC 5.1.3.2). Catalysed by UDP-glucose 4-epimerase: galE (HWD63_02645).
* D-Tagatose 6-phosphate <=> D-Tagatose 1,6-bisphosphate. D-Tagatose 6-phosphate + ATP <=> D-Tagatose 1,6-bisphosphate + ADP (R03236, EC 2.7.1.11). Catalysed by 6-phosphofructokinase 1: pfkA (HWD63_14930).
* D-Tagatose 6-phosphate <=> D-Tagatose 1,6-bisphosphate. CTP + D-Tagatose 6-phosphate <=> CDP + D-Tagatose 1,6-bisphosphate (R03237, EC 2.7.1.11). Catalysed by 6-phosphofructokinase 1: pfkA.
* D-Tagatose 6-phosphate <=> D-Tagatose 1,6-bisphosphate. UTP + D-Tagatose 6-phosphate <=> UDP + D-Tagatose 1,6-bisphosphate (R03238, EC 2.7.1.11). Catalysed by 6-phosphofructokinase 1: pfkA.
* D-Tagatose 6-phosphate <=> D-Tagatose 1,6-bisphosphate. ITP + D-Tagatose 6-phosphate <=> IDP + D-Tagatose 1,6-bisphosphate (R03239, EC 2.7.1.11). Catalysed by 6-phosphofructokinase 1: pfkA.
* alpha-D-Glucose <=> alpha-D-Glucose 6-phosphate. ATP + alpha-D-Glucose <=> ADP + alpha-D-Glucose 6-phosphate (R01786, EC 2.7.1.2). Catalysed by glucokinase: HWD63_12095.
* alpha-D-Galactosyl-(1->3)-1D-myo-inositol <=> D-Galactose + myo-Inositol. alpha-D-Galactosyl-(1->3)-1D-myo-inositol + H2O <=> myo-Inositol + D-Galactose (R01194, EC 3.2.1.22). Catalysed by alpha-galactosidase: HWD63_10495.
* Raffinose => Sucrose. Raffinose + H2O <=> D-Galactose + Sucrose (R01103, EC 3.2.1.22). Catalysed by alpha-galactosidase: HWD63_10495.
* Melibiose => D-Galactose + D-Glucose. Melibiose + H2O <=> D-Galactose + D-Glucose (R01101, EC 3.2.1.22). Catalysed by alpha-galactosidase: HWD63_10495.
* Stachyose => D-Galactose + Raffinose. Stachyose + H2O <=> Raffinose + D-Galactose (R03634, EC 3.2.1.22). Catalysed by alpha-galactosidase: HWD63_10495.
* D-Gal alpha 1->6D-Gal alpha 1->6D-Glucose => Melibiose + D-Galactose. D-Gal alpha 1->6D-Gal alpha 1->6D-Glucose + H2O <=> D-Galactose + Melibiose (R05549, EC 3.2.1.22). Catalysed by alpha-galactosidase: HWD63_10495.
* 3-beta-D-Galactosyl-sn-glycerol <=> Glycerol + D-Galactose. 3-beta-D-Galactosyl-sn-glycerol + H2O <=> D-Galactose + Glycerol (R01104, EC 3.2.1.22). Catalysed by alpha-galactosidase: HWD63_10495.
* Epimelibiose <=> D-Mannose + D-Galactose. Epimelibiose + H2O <=> D-Mannose + D-Galactose (R01329, EC 3.2.1.22). Catalysed by alpha-galactosidase: HWD63_10495.
* Melibiitol <=> D-Sorbitol + D-Galactose. Melibiitol + H2O <=> D-Sorbitol + D-Galactose (R02926, EC 3.2.1.22). Catalysed by alpha-galactosidase: HWD63_10495.

Name of this pathway: Galactose metabolism - Candidatus Parvibacillus calidus
KEGG pathway pcau00052
Class: Metabolism > Carbohydrate metabolism
